Target: Tgds
Organism: Rattus norvegicus (translated from human by orthology)
Identifier: A0A0G2JZS4

Regulation collected from pathway and interaction resources:
1. Binding partners, no direction known: A6I5C4 [DOMINO, SPIKE; PMID 17474147]; Nck1 [DOMINO, SPIKE; PMID 17474147]